Complex: Predicted complex ADCK2-KCNMB3
Organism: Homo sapiens
Complex Portal accession: CPX-18504

Components:
- ADCK2 (Uncharacterized aarF domain-containing protein kinase 2, UniProt Q7Z695)
- KCNMB3 (Calcium-activated potassium channel subunit beta-3, UniProt Q9NPA1)

hu.MAP: huMAP3_13559.1
Evidence: machine learning method evidence used in automatic assertion (ECO:0008004)